Organism: Oryza sativa Japonica Group
Source: MapMan bin assignment (MapMan store resource 541)

SYP5-group component (2):
LOC4328103, LOC4345157

SYP6-group component (2):
- LOC4349878 (60S ribosomal protein L3-like)
- LOC4324558 (syntaxin-61)

SYP7-group component (3):
LOC4324146, LOC4339549, LOC4346842

Bs14-group component (2):
LOC4346340, LOC4331172

SFT12-group component (2):
LOC4331882 LOC4343711

MapMan bin: Vesicle trafficking > multi-pathway trafficking regulation > target membrane fusion > SNARE membrane fusion complexes > Qc-type SNARE components
Identifier: 22.5.3.1.4
Parent bin: Vesicle trafficking > multi-pathway trafficking regulation > target membrane fusion > SNARE membrane fusion complexes
Child terms with annotated genes: Vesicle trafficking > multi-pathway trafficking regulation > target membrane fusion > SNARE membrane fusion complexes > Qc-type SNARE components > SYP5-group component (2); Vesicle trafficking > multi-pathway trafficking regulation > target membrane fusion > SNARE membrane fusion complexes > Qc-type SNARE components > SYP6-group component (2); Vesicle trafficking > multi-pathway trafficking regulation > target membrane fusion > SNARE membrane fusion complexes > Qc-type SNARE components > SYP7-group component (3); Vesicle trafficking > multi-pathway trafficking regulation > target membrane fusion > SNARE membrane fusion complexes > Qc-type SNARE components > Bs14-group component (2); Vesicle trafficking > multi-pathway trafficking regulation > target membrane fusion > SNARE membrane fusion complexes > Qc-type SNARE components > SFT12-group component (2)
